Organism: Marinobacter similis. Proteins placed by automatic annotation (unreviewed entries).

Sub-pathway: glycolate from 2-phosphoglycolate
Step 1 of 1: phosphoglycolate phosphatase (EC 3.1.3.18). Genes: AU14_08435 (W5YHW0)
  2-phosphoglycolate + H2O = glycolate + phosphate [RHEA:14369]

Pathway: glycolate biosynthesis (organic acid metabolism) in Marinobacter similis.
